Tetrahydrofolate biosynthesis in Actinoplanes regularis

Class: Cofactor biosynthesis. Proteins placed by automatic annotation (unreviewed entries).

Sub-pathway: 2-amino-4-hydroxy-6-hydroxymethyl-7,8-dihydropteridine diphosphate from 7,8-dihydroneopterin triphosphate
Step 3 of 4: dihydroneopterin aldolase (EC 4.1.2.25). Genes: SAMN06264365_10823 (A0A239APR0)
  7,8-dihydroneopterin = 6-hydroxymethyl-7,8-dihydropterin + glycolaldehyde [RHEA:10540]
Step 4 of 4: 2-amino-4-hydroxy-6-hydroxymethyldihydropteridine diphosphokinase (EC 2.7.6.3). Genes: SAMN06264365_10822 (A0A239AQD4)
  6-hydroxymethyl-7,8-dihydropterin + ATP = (7,8-dihydropterin-6-yl)methyl diphosphate + AMP + H(+) [RHEA:11412]

Sub-pathway: 5,6,7,8-tetrahydrofolate from 7,8-dihydrofolate
Step 1 of 1: dihydrofolate reductase (EC 1.5.1.3). Genes: SAMN06264365_101289 (A0A238UX29)
  (6S)-5,6,7,8-tetrahydrofolate + NADP(+) = 7,8-dihydrofolate + NADPH + H(+) [RHEA:15009]

Not placed at a step:
Other members. Genes: SAMN06264365_107106 (A0A239A6N1)
